Organism: Arabidopsis thaliana
Source: MapMan bin assignment (MapMan store resource 532)

Genes assigned to this bin (1):
- CIB22 (LYR family of Fe/S cluster biogenesis protein)

MapMan bin: Cellular respiration > oxidative phosphorylation > NADH dehydrogenase complex > non-core modules > beta subcomplex > component NDUFB9/B22
Identifier: 2.4.1.4.2.8
Parent bin: Cellular respiration > oxidative phosphorylation > NADH dehydrogenase complex > non-core modules > beta subcomplex
